Pathway: Streptomycin biosynthesis - Sulfurimonas diazotrophicus
KEGG pathway sdiz00521
Organism: Sulfurimonas diazotrophicus (Prokaryotes > Bacteria > Campylobacterota > Sulfurimonas)
Genes are placed on KEGG's reference pathway by orthology. The organism may not use every step.
Only part of this genome's gene assignments is listed here.
Class: Metabolism > Biosynthesis of other secondary metabolites

Streptomycin is an aminocyclitol-aminoglycoside antibiotic produced by Streptomyces griseus. Streptomycin consists of aminocyclitol (streptidine), 6-deoxyhexose (streptose), and N-methyl-L-glucosamine moieties, which are formed by independent biosynthetic pathways. All of the moieties are derived from D-glucose. The streptidine moiety is synthesized via myo-inositol, which is then oxidized at C-1 and transaminated to give scyllo-inosamine. After phosphorylation, the compound is transamidinated by arginine. The same procedure is repeated at the C-3 position. The streptose moiety is made from D-glucose via a dTDP-glucose pathway. The exact biosynthetic route for the N-methyl-L-glucosamine moiety is unknown, though the biosynthetic gene cluster have been proposed.

## dTDP-L-Rha biosynthesis, Glc-1P => dTDP-L-Rha (module M00793, complete in this genome)
1) D-Glucose 1-phosphate => dTDP-glucose. dTTP + D-Glucose 1-phosphate <=> Diphosphate + dTDP-glucose (R02328, EC 2.7.7.24). Catalysed by glucose-1-phosphate thymidylyltransferase: rfbA (WCY31_11395).
2) dTDP-glucose => dTDP-4-oxo-6-deoxy-D-glucose. dTDP-glucose <=> dTDP-4-oxo-6-deoxy-D-glucose + H2O (R06513, EC 4.2.1.46). Catalysed by dTDP-glucose 4,6-dehydratase: rfbB (WCY31_11380).
3) dTDP-4-oxo-6-deoxy-D-glucose <=> dTDP-4-dehydro-beta-L-rhamnose (R06514, EC 5.1.3.13). Catalysed by dTDP-4-dehydrorhamnose 3,5-epimerase: rfbC (WCY31_11390).
4) dTDP-4-dehydro-beta-L-rhamnose => dTDP-L-rhamnose. dTDP-L-rhamnose + NADP+ <=> dTDP-4-dehydro-beta-L-rhamnose + NADPH + H+ (R02777, EC 1.1.1.133). Catalysed by dTDP-4-dehydrorhamnose reductase: rfbD (WCY31_11385).

## Further reactions
D-Glucose 1-phosphate <=> D-Glucose 6-phosphate (R08639, EC 5.4.2.2). Catalysed by phosphoglucomutase: pgm (WCY31_00160).
D-Glucose => D-Glucose 6-phosphate. ATP + D-Glucose <=> ADP + D-Glucose 6-phosphate (R00299, EC 2.7.1.2). Catalysed by glucokinase: glk (WCY31_03640).

## Modules complete in this genome
dTDP-L-Rha biosynthesis, Glc-1P => dTDP-L-Rha (M00793)
